Pathway: Galactose metabolism - Thermogutta terrifontis
KEGG pathway ttf00052
Organism: Thermogutta terrifontis (Prokaryotes > Bacteria > Planctomycetota > Thermogutta)
Derived from the reference map by orthology, which does not show that the pathway is active here.
Class: Metabolism > Carbohydrate metabolism

## Galactose degradation, Leloir pathway, galactose => alpha-D-glucose-1P (module M00632, complete in this genome)
(1) D-Galactose <=> alpha-D-Galactose (R10619, EC 5.1.3.3). Catalysed by aldose 1-epimerase: THTE_2275.
(2) alpha-D-Galactose => alpha-D-Galactose 1-phosphate. ATP + alpha-D-Galactose <=> ADP + alpha-D-Galactose 1-phosphate (R01092, EC 2.7.1.6). Catalysed by galactokinase: THTE_0177.
(3) alpha-D-Galactose 1-phosphate + UDP-glucose <=> UDP-alpha-D-galactose + D-Glucose 1-phosphate. UDP-glucose + alpha-D-Galactose 1-phosphate <=> D-Glucose 1-phosphate + UDP-alpha-D-galactose (R00955, EC 2.7.7.12). Catalysed by UDPglucose--hexose-1-phosphate uridylyltransferase: THTE_3784.
(4) UDP-alpha-D-galactose <=> UDP-glucose. UDP-glucose <=> UDP-alpha-D-galactose (R00291, EC 5.1.3.2). Catalysed by UDP-glucose 4-epimerase: THTE_2863.

## Further reactions
D-Tagatose 6-phosphate <=> D-Tagatose 1,6-bisphosphate. D-Tagatose 6-phosphate + ATP <=> D-Tagatose 1,6-bisphosphate + ADP (R03236, EC 2.7.1.11). Catalysed by 6-phosphofructokinase 1: THTE_2190; ATP-dependent phosphofructokinase / diphosphate-dependent phosphofructokinase: THTE_0093, THTE_1056, THTE_2629.
D-Tagatose 6-phosphate <=> D-Tagatose 1,6-bisphosphate. CTP + D-Tagatose 6-phosphate <=> CDP + D-Tagatose 1,6-bisphosphate (R03237, EC 2.7.1.11). Catalysed by 6-phosphofructokinase 1: THTE_2190.
D-Tagatose 6-phosphate <=> D-Tagatose 1,6-bisphosphate. UTP + D-Tagatose 6-phosphate <=> UDP + D-Tagatose 1,6-bisphosphate (R03238, EC 2.7.1.11). Catalysed by 6-phosphofructokinase 1: THTE_2190.
D-Tagatose 6-phosphate <=> D-Tagatose 1,6-bisphosphate. ITP + D-Tagatose 6-phosphate <=> IDP + D-Tagatose 1,6-bisphosphate (R03239, EC 2.7.1.11). Catalysed by 6-phosphofructokinase 1: THTE_2190.
D-Galactose <=> D-Tagatose (R13545, EC 5.3.1.4). Catalysed by L-arabinose isomerase: THTE_1665.
Lactose => alpha-D-Glucose + D-Galactose. Lactose + H2O <=> alpha-D-Glucose + D-Galactose (R01678, EC 3.2.1.23). Catalysed by beta-galactosidase: THTE_3824.
alpha-D-Glucose <=> alpha-D-Glucose 6-phosphate. ATP + alpha-D-Glucose <=> ADP + alpha-D-Glucose 6-phosphate (R01786, EC 2.7.1.2). Catalysed by glucokinase: THTE_0095, THTE_2175, THTE_3207, THTE_4164.
Galactan => D-Galactose. Galactan + H2O <=> D-Galactose + Galactan (R01105, EC 3.2.1.23). Catalysed by beta-galactosidase: THTE_3824; beta-galactosidase: THTE_2388.
alpha-D-Galactosyl-(1->3)-1D-myo-inositol <=> D-Galactose + myo-Inositol. alpha-D-Galactosyl-(1->3)-1D-myo-inositol + H2O <=> myo-Inositol + D-Galactose (R01194, EC 3.2.1.22). Catalysed by alpha-galactosidase: THTE_1560, THTE_2109.
Raffinose => Sucrose. Raffinose + H2O <=> D-Galactose + Sucrose (R01103, EC 3.2.1.22). Catalysed by alpha-galactosidase: THTE_1560, THTE_2109.
Melibiose => D-Galactose + D-Glucose. Melibiose + H2O <=> D-Galactose + D-Glucose (R01101, EC 3.2.1.22). Catalysed by alpha-galactosidase: THTE_1560, THTE_2109.
Stachyose => D-Galactose + Raffinose. Stachyose + H2O <=> Raffinose + D-Galactose (R03634, EC 3.2.1.22). Catalysed by alpha-galactosidase: THTE_1560, THTE_2109.
D-Gal alpha 1->6D-Gal alpha 1->6D-Glucose => Melibiose + D-Galactose. D-Gal alpha 1->6D-Gal alpha 1->6D-Glucose + H2O <=> D-Galactose + Melibiose (R05549, EC 3.2.1.22). Catalysed by alpha-galactosidase: THTE_1560, THTE_2109.
D-Glucose 1-phosphate <=> UDP-glucose. UTP + D-Glucose 1-phosphate <=> Diphosphate + UDP-glucose (R00289, EC 2.7.7.9). Catalysed by UTP--glucose-1-phosphate uridylyltransferase: THTE_1815.
D-Glucose 1-phosphate <=> alpha-D-Glucose 6-phosphate (R00959, EC 5.4.2.2). Catalysed by phosphoglucomutase: THTE_3829.
3-beta-D-Galactosyl-sn-glycerol <=> Glycerol + D-Galactose. 3-beta-D-Galactosyl-sn-glycerol + H2O <=> D-Galactose + Glycerol (R01104, EC 3.2.1.22). Catalysed by alpha-galactosidase: THTE_1560, THTE_2109.
Epimelibiose <=> D-Mannose + D-Galactose. Epimelibiose + H2O <=> D-Mannose + D-Galactose (R01329, EC 3.2.1.22). Catalysed by alpha-galactosidase: THTE_1560, THTE_2109.
Melibiitol <=> D-Sorbitol + D-Galactose. Melibiitol + H2O <=> D-Sorbitol + D-Galactose (R02926, EC 3.2.1.22). Catalysed by alpha-galactosidase: THTE_1560, THTE_2109.

## Modules complete in this genome
Galactose degradation, Leloir pathway, galactose => alpha-D-glucose-1P (M00632)
UDP-Gal biosynthesis, Gal => UDP-Gal (M00554)
